Organism: Mus musculus (translated from human by orthology)

Regulation collected from pathway and interaction resources:
- Ar (Androgen receptor) regulates transcription of [this gene product] [HTRIdb; PMID 20610535]
- Epas1 (Endothelial PAS domain-containing protein 1) regulates transcription of [this gene product] [PAZAR; PMID 20061373]
- Foxp3 (Forkhead box protein P3) regulates transcription of [this gene product] [HTRIdb; PMID 20554955]
- Binding partners, no direction known: Ywhae [SPIKE; PMID 20936779]; Ywhag [HINT, IntAct, SPIKE; PMID 33961781, 20936779]; Ywhaz [HINT, SPIKE; PMID 33961781, 20936779]

Target: Hivep2
Identifier: Q3UHF7
Protein name: Transcription factor HIVEP2